pantothenate and coenzyme A biosynthesis I

Organism: Bacillus subtilis 168
Source: BsubCyc 2.6
This pathway was predicted computationally in this organism.

Identifier: PANTOSYN-PWY
Pathway class: Coenzyme A Biosynthesis; Vitamin Biosynthesis
Sub-pathways: β-alanine biosynthesis III; phosphopantothenate biosynthesis I; coenzyme A biosynthesis
Evidence: computational

Steps:
[β-alanine biosynthesis III]
1. H+ + L-aspartate => β-alanine + CO2 (EC 4.1.1.11; ASPDECARBOX-RXN)
   enzyme: aspartate 1-decarboxylase, encoded by panD (BSU22410)
[phosphopantothenate biosynthesis I]
2. 5,10-methylenetetrahydrofolate + 3-methyl-2-oxobutanoate + H2O => 2-dehydropantoate + tetrahydrofolate (EC 2.1.2.11; 3-CH3-2-OXOBUTANOATE-OH-CH3-XFER-RXN)
   enzyme: ketopantoate hydroxymethyltransferase, encoded by panB (BSU22430)
3. H+ + 2-dehydropantoate + NADPH => (R)-pantoate + NADP+ (EC 1.1.1.169; 2-DEHYDROPANTOATE-REDUCT-RXN)
   enzyme: 2-dehydropantoate 2-reductase, encoded by ylbQ (BSU15110)
   enzyme: ketopantoate reductase, encoded by panE (BSU14440)
4. β-alanine + (R)-pantoate + ATP => H+ + (R)-pantothenate + diphosphate + AMP (EC 6.3.2.1; PANTOATE-BETA-ALANINE-LIG-RXN)
   enzyme: pantothenate synthetase, encoded by panC (BSU22420)
5. (R)-pantothenate + ATP => H+ + D-4'-phosphopantothenate + ADP (EC 2.7.1.33; PANTOTHENATE-KIN-RXN)
   enzyme: pantothenate kinase, encoded by coaX (BSU00700), coaA (BSU23760)
[coenzyme A biosynthesis]
6. D-4'-phosphopantothenate + L-cysteine + CTP => H+ + R-4'-phosphopantothenoyl-L-cysteine + diphosphate + CMP (EC 6.3.2.5; P-PANTOCYSLIG-RXN)
   enzyme: Coenzyme A biosynthesis bifunctional protein CoaBC; phosphopantothenoylcysteine synthetase/decarboxylase, encoded by coaBC (BSU15700)
7. H+ + R-4'-phosphopantothenoyl-L-cysteine => 4'-phosphopantetheine + CO2 (EC 4.1.1.36; P-PANTOCYSDECARB-RXN)
   enzyme: Coenzyme A biosynthesis bifunctional protein CoaBC; phosphopantothenoylcysteine synthetase/decarboxylase, encoded by coaBC (BSU15700)
8. H+ + 4'-phosphopantetheine + ATP => 3'-dephospho-CoA + diphosphate (EC 2.7.7.3; PANTEPADENYLYLTRAN-RXN)
   enzyme: phosphopantetheine adenylyltransferase, encoded by coaD (BSU15020)
9. 3'-dephospho-CoA + ATP => H+ + coenzyme A + ADP (EC 2.7.1.24; DEPHOSPHOCOAKIN-RXN)
   enzyme: dephosphocoenzyme A kinase, encoded by coaE (BSU29060)

Genes (9): panD, panB, panE, panC, coaX, coaA, coaBC, coaD, coaE
